A KEGG organism pathway
Organism: Acinetobacter schindleri (Prokaryotes > Bacteria > other Gammaproteobacteria > Acinetobacter)
Projected from a reference pathway through KEGG orthologs, so not all of it need apply to this organism.
Only part of this genome's gene assignments is listed here.

Reactions
  3-Hydroxyanthranilate => Cinnavalininate. 2 3-Hydroxyanthranilate + 4 Oxygen <=> Cinnavalininate + 2 Superoxide + 2 Hydrogen peroxide + 2 H+ (R02670, EC 1.11.1.21, 1.11.1.6). Catalysed by catalase: katE (AsACE_CH01861), katA (AsACE_p100092); catalase-peroxidase: katG (AsACE_CH00366).
  Indole-3-acetaldehyde => Indole-3-acetate. Indole-3-acetaldehyde + NAD+ + H2O <=> Indole-3-acetate + NADH + H+ (R02678, EC 1.2.1.3). Catalysed by aldehyde dehydrogenase (NAD+): AsACE_CH01698.
  (Indol-3-yl)acetamide => Indole-3-acetate. (Indol-3-yl)acetamide + H2O <=> Indole-3-acetate + Ammonia (R03096, EC 3.5.1.4). Catalysed by amidase: amiE (AsACE_CH00092).
  2-Oxoadipate => Glutaryl-CoA. 2-Oxoadipate + CoA + NAD+ <=> Glutaryl-CoA + CO2 + NADH + H+ (R01933, EC 1.2.1.-). Catalysed by dihydrolipoyl dehydrogenase: AsACE_CH00822; 2-oxoglutarate dehydrogenase E2 component (dihydrolipoamide succinyltransferase): sucB (AsACE_CH00821).
  Glutaryl-CoA => Crotonoyl-CoA. Glutaryl-CoA + Electron-transferring flavoprotein <=> Crotonoyl-CoA + Reduced electron-transferring flavoprotein + CO2 (R02488, EC 1.3.8.6). Catalysed by glutaryl-CoA dehydrogenase: gcdH-1 (AsACE_CH01453), gcdH-2 (AsACE_CH02009).
  Crotonoyl-CoA => (S)-3-Hydroxybutanoyl-CoA. (S)-3-Hydroxybutanoyl-CoA <=> Crotonoyl-CoA + H2O (R03026, EC 4.2.1.17). Catalysed by 3-hydroxyacyl-CoA dehydrogenase / enoyl-CoA hydratase / 3-hydroxybutyryl-CoA epimerase: fadJ (AsACE_CH02252); 3-hydroxyacyl-CoA dehydrogenase / enoyl-CoA hydratase / 3-hydroxybutyryl-CoA epimerase / enoyl-CoA isomerase: fadB (AsACE_CH00216).
  (S)-3-Hydroxybutanoyl-CoA => Acetoacetyl-CoA. (S)-3-Hydroxybutanoyl-CoA + NAD+ <=> Acetoacetyl-CoA + NADH + H+ (R01975, EC 1.1.1.35). Catalysed by 3-hydroxyacyl-CoA dehydrogenase / enoyl-CoA hydratase / 3-hydroxybutyryl-CoA epimerase: fadJ; 3-hydroxyacyl-CoA dehydrogenase / enoyl-CoA hydratase / 3-hydroxybutyryl-CoA epimerase / enoyl-CoA isomerase: fadB.
  5-Hydroxyindoleacetaldehyde => 5-Hydroxyindoleacetate. 5-Hydroxyindoleacetaldehyde + NAD+ + H2O <=> 5-Hydroxyindoleacetate + H+ + NADH (R04903, EC 1.2.1.3). Catalysed by aldehyde dehydrogenase (NAD+): AsACE_CH01698.

Name of this pathway: Tryptophan metabolism - Acinetobacter schindleri
KEGG pathway asj00380
Class: Metabolism > Amino acid metabolism
